MapMan bin: Carbohydrate metabolism > starch metabolism > degradation > maltose metabolism > cytosolic alpha-glucan phosphorylase
Species: Oryza sativa Japonica Group
Database: MapMan bin assignment (MapMan store resource 541)
Identifier: 3.2.3.5.2
Parent bin: Carbohydrate metabolism > starch metabolism > degradation > maltose metabolism

Genes assigned to this bin (1):
- LOC4324810 (alpha-glucan phosphorylase, H isozyme)
